microRNA family: miR-29 (seed AGCACCA)
Species: Xenopus tropicalis
Database: TargetScanHuman 8.0
Description: Members: xtr-miR-29a UAGCACCAUUUGAAAUCGGUU; xtr-miR-29b UAGCACCAUUUGAAAUCAGUGUU; xtr-miR-29c-3p UAGCACCAUUUGAAAUCGGU; xtr-miR-29d UAGCACCAUAUGAAAUCAGUGUC
Method: default predictions from seed matches in 3' UTRs; a lower score predicts stronger repression; sites lie in this species' sequence aligned to the human 3' UTR, and genes are matched by the human symbol

Cumulative weighted context++ score -0.4 or lower (42):
rnf19a, col2a1, xkr6, klf4, brwd3, USP27X, trib2, chic2, col4a6, tet3, col11a1, col8a1, col4a1, nrep, POC1B-GALNT4, col4a2, col1a1, nfia, col1a2, usp42, blmh, col4a5, rev3l, mycn, pik3r3,
col3a1, mex3b, edaradd, nav3, bach2, plag1, arrdc3, hbp1, col6a3, kif26b, col5a2, atad2b, grip1, tet2, col24a1, DDX3Y, pdgfa

Score from -0.4 to -0.2 (45):
- ammecr1 (AMMECR nuclear protein 1)
- ark2c (arkadia (RNF111) C-terminal like ring finger ubiquitin ligase 2C)
- atxn1 (ataxin 1)
- bcl11b (BCL11B, BAF complex component)
- celf2 (CUGBP, Elav-like family member 2)
- cers1 (ceramide synthase 1)
- col9a1 (collagen, type IX, alpha 1)
- dip2c (disco interacting protein 2 homolog C)
- dlgap2 (discs, large homolog-associated protein 2)
- efna5 (ephrin A5)
- elavl4 (ELAV like neuron-specific RNA binding protein 4)
- elf2 (E74 like ETS transcription factor 2)
- enpp3 (ectonucleotide pyrophosphatase/phosphodiesterase 3)
- epc1 (enhancer of polycomb homolog 1)
- fam168b (family with sequence similarity 168 member B)
- fbn1 (fibrillin 1)
- fbxw7 (F-box and WD repeat domain containing 7)
- fign (fidgetin, microtubule severing factor)
- garre1 (granule associated Rac and RHOG effector 1)
- gpr85 (G protein-coupled receptor 85)
- IQCJ-SCHIP1
- isl1 (ISL LIM homeobox 1)
- jarid2 (jumonji and AT-rich interaction domain containing 2)
- lamc1 (laminin subunit gamma 1)
- nexmif (neurite extension and migration facto)
- pcgf3 (polycomb group ring finger 3)
- pik3r1 (phosphoinositide-3-kinase regulatory subunit 1)
- plppr4 (phospholipid phosphatase related 4)
- ppp4r3b (protein phosphatase 4 regulatory subunit 3B)
- pten (phosphatase and tensin homolog)
- rap1gds1 (RAP1, GTP-GDP dissociation stimulator 1)
- rarb (retinoic acid receptor beta)
- rfx7 (regulatory factor X7)
- rlim (ring finger protein, LIM domain interacting)
- runx1t1 (RUNX1 translocation partner 1)
- rybp (RING1 and YY1 binding protein)
- samd4a (sterile alpha motif domain containing 4A)
- schip1 (schwannomin interacting protein 1)
- stag2 (STAG2 cohesin complex component)
- usp34 (ubiquitin specific peptidase 34)
- wasf1 (WASP family member 1)
- ywhae (tyrosine 3-monooxygenase/tryptophan 5-monooxygenase activation protein epsilon)
- yy1 (YY1 transcription factor)
- zbtb34 (zinc finger and BTB domain containing 34)
- zmiz1 (zinc finger, MIZ-type containing 1)

Score weaker than -0.2, or not scored (48):
ago3, asxl3, atp1b1, bcorl1, cacna1b, camk1d, ddx3x, dicer1, dnmt3a, enah, fmnl3, foxp1, frmd4a, H2AFY, hapstr1, hmgn3, igf1, itgb1, jazf1, kcnc2, kmt5b, kpna4, larp4, ldlrad4, map2k6,
map4k4, mmp16, ncor2, onecut1, pde7a, pdgfc, plppr5, ptprd, ptrh2, rab15, rlf, robo1, sestd1, sox6, sparc, tgfb2, tiam1, tll1, tmem250, xkr4, ypel2, YY2, znf362
